Thiamine diphosphate biosynthesis in Dechloromonas denitrificans

Class: Cofactor biosynthesis. Proteins placed by automatic annotation (unreviewed entries).

Sub-pathway: thiamine phosphate from 4-amino-2-methyl-5-diphosphomethylpyrimidine and 4-methyl-5-(2-phosphoethyl)-thiazole
Step 1 of 1: thiamine phosphate synthase (EC 2.5.1.3). Genes: thiE (AT959_16670, A0A133XF56)
  4-methyl-5-(2-phosphooxyethyl)-thiazole + 4-amino-2-methyl-5-(diphosphooxymethyl)pyrimidine + H(+) = thiamine phosphate + diphosphate [RHEA:22328]
  2-(2-carboxy-4-methylthiazol-5-yl)ethyl phosphate + 4-amino-2-methyl-5-(diphosphooxymethyl)pyrimidine + 2 H(+) = thiamine phosphate + CO2 + diphosphate [RHEA:47848]
  2-[(2R,5Z)-2-carboxy-4-methylthiazol-5(2H)-ylidene]ethyl phosphate + 4-amino-2-methyl-5-(diphosphooxymethyl)pyrimidine + 2 H(+) = thiamine phosphate + CO2 + diphosphate [RHEA:47844]

Sub-pathway: thiamine diphosphate from thiamine phosphate
Step 1 of 1: thiamine-phosphate kinase (EC 2.7.4.16). Genes: thiL (AT959_19975, A0A133XDS3)
  thiamine phosphate + ATP = thiamine diphosphate + ADP [RHEA:15913]

Not placed at a step:
Member: phosphomethylpyrimidine synthase (EC 4.1.99.17). Genes: thiC (AT959_16840, A0A133XF87)
  5-amino-1-(5-phospho-beta-D-ribosyl)imidazole + S-adenosyl-L-methionine = 4-amino-2-methyl-5-(phosphooxymethyl)pyrimidine + CO + 5'-deoxyadenosine + formate + L-methionine + 3 H(+) [RHEA:24840]
Member: thiazole synthase (EC 2.8.1.10). Genes: thiG (AT959_19585, A0A133XDL5)
  [ThiS sulfur-carrier protein]-C-terminal-Gly-aminoethanethioate + 2-iminoacetate + 1-deoxy-D-xylulose 5-phosphate = [ThiS sulfur-carrier protein]-C-terminal Gly-Gly + 2-[(2R,5Z)-2-carboxy-4-methylthiazol-5(2H)-ylidene]ethyl phosphate + 2 H2O + H(+) [RHEA:26297]
Other members. Genes: AT959_16665 (A0A133XF73)
